Pathway: Arginine biosynthesis - Antechinus flavipes (yellow-footed antechinus)
KEGG pathway afz00220
Organism: Antechinus flavipes (yellow-footed antechinus) (Eukaryotes > Animals > Mammals > other Metatheria)
The steps and any description are KEGG's general ones. This genome's genes are matched to them by orthology.
Class: Metabolism > Amino acid metabolism

[Urea cycle (module M00029, complete in this genome)]
(1) Ammonia => Carbamoyl phosphate. 2 ATP + Ammonia + CO2 + H2O <=> 2 ADP + Orthophosphate + Carbamoyl phosphate (R00149, EC 6.3.4.16). Catalysed by carbamoyl-phosphate synthase (ammonia): CPS1 (127553150).
(2) Carbamoyl phosphate + L-Ornithine => L-Citrulline. Carbamoyl phosphate + L-Ornithine <=> Orthophosphate + L-Citrulline (R01398, EC 2.1.3.3). Catalysed by ornithine carbamoyltransferase: OTC (127553924).
(3) L-Citrulline + L-Aspartate => N-(L-Arginino)succinate. ATP + L-Citrulline + L-Aspartate <=> AMP + Diphosphate + N-(L-Arginino)succinate (R01954, EC 6.3.4.5). Catalysed by argininosuccinate synthase: ASS1 (127550903).
(4) N-(L-Arginino)succinate => L-Arginine + Fumarate. N-(L-Arginino)succinate <=> Fumarate + L-Arginine (R01086, EC 4.3.2.1). Catalysed by argininosuccinate lyase: ASL (127558755).
(5) L-Arginine => L-Ornithine + Urea. L-Arginine + H2O <=> L-Ornithine + Urea (R00551, EC 3.5.3.1). Catalysed by arginase: ARG1 (127562210).

[Ornithine-ammonia cycle (module M00978, partly present)]
(1) Ammonia => L-Glutamine. ATP + L-Glutamate + Ammonia <=> ADP + Orthophosphate + L-Glutamine (R00253, EC 6.3.1.2). Catalysed by glutamine synthetase: GLUL (127562827).
(2) L-Glutamine => Carbamoyl phosphate. 2 ATP + L-Glutamine + HCO3- + H2O <=> 2 ADP + Orthophosphate + L-Glutamate + Carbamoyl phosphate (R00575, EC 6.3.5.5). Catalysed by carbamoyl-phosphate synthase / aspartate carbamoyltransferase / dihydroorotase: CAD (127548741).
(3) Carbamoyl phosphate => L-Citrulline. Reaction R01398 (OTC), as in step 2 of module M00029.
(4) L-Citrulline => N-(L-Arginino)succinate. Reaction R01954 (ASS1), as in step 3 of module M00029.
(5) N-(L-Arginino)succinate => L-Arginine. Reaction R01086 (ASL), as in step 4 of module M00029.
(6) L-Arginine => CO2 + Ammonia. Reaction R13308. No gene is listed for this step.

[Further reactions]
* L-Glutamate => N-Acetyl-L-glutamate. Acetyl-CoA + L-Glutamate <=> CoA + N-Acetyl-L-glutamate (R00259, EC 2.3.1.1). Catalysed by N-acetylglutamate synthase: NAGS (127560330).
* N-Acetylornithine => L-Ornithine. N-Acetylornithine + H2O <=> Acetate + L-Ornithine (R00669, EC 3.5.1.14). Catalysed by aminoacylase: ACY1 (127554144).
* L-Glutamate <=> Ammonia. L-Glutamate + NAD+ + H2O <=> 2-Oxoglutarate + Ammonia + NADH + H+ (R00243, EC 1.4.1.3). Catalysed by glutamate dehydrogenase (NAD(P)+): GLUD1 (127551786).
* L-Glutamate <=> Ammonia. L-Glutamate + NADP+ + H2O <=> 2-Oxoglutarate + Ammonia + NADPH + H+ (R00248, EC 1.4.1.3). Catalysed by glutamate dehydrogenase (NAD(P)+): GLUD1.
* L-Arginine <=> L-Citrulline. 2 L-Arginine + 4 Oxygen + 3 NADPH + 3 H+ <=> 2 Nitric oxide + 2 L-Citrulline + 3 NADP+ + 4 H2O (R00557, EC 1.14.13.39). Catalysed by nitric-oxide synthase, brain: NOS1 (127545521); nitric-oxide synthase, inducible: NOS2 (127558946); nitric-oxide synthase, endothelial: NOS3 (127564122).
* L-Glutamine => Ammonia. L-Glutamine + H2O <=> L-Glutamate + Ammonia (R00256, EC 3.5.1.2, 6.3.5.5). Catalysed by glutaminase: GLS (127554460), GLS2 (127564576); carbamoyl-phosphate synthase / aspartate carbamoyltransferase / dihydroorotase: CAD.
* 2-Oxoglutarate => L-Glutamate. L-Alanine + 2-Oxoglutarate <=> Pyruvate + L-Glutamate (R00258, EC 2.6.1.2). Catalysed by alanine transaminase: GPT (127544584).
* 2-Oxoglutarate => L-Glutamate. L-Aspartate + 2-Oxoglutarate <=> Oxaloacetate + L-Glutamate (R00355, EC 2.6.1.1). Catalysed by aspartate aminotransferase, cytoplasmic: GOT1 (127551774), GOT1L1 (127552398); aspartate aminotransferase, mitochondrial: GOT2 (127547644).

[Modules complete in this genome]
* Urea cycle (M00029)
* Arginine biosynthesis, ornithine => arginine (M00844)
